Cellular respiration > pyruvate oxidation > mitochondrial pyruvate dehydrogenase complex > E2 component
Galdieria sulphuraria, MapMan bin assignment (Mercator4 X4, Ensembl Plants 39)

Identifier: 2.2.1.2
Parent bin: Cellular respiration > pyruvate oxidation > mitochondrial pyruvate dehydrogenase complex

Genes assigned to this bin (2):
- Gasu_17610 (pyruvate dehydrogenase E2 component (dihydrolipoamideacetyltransferase))
- Gasu_57350 (pyruvate dehydrogenase E2 component (dihydrolipoamideacetyltransferase))
